Protein glycosylation in Gloeothece citriformis PCC 7424

Class: Protein modification. Proteins placed by automatic annotation (unreviewed entries).

Other members. Genes: PCC7424_1079 (B7KJT3)
